AMP biosynthesis via de novo pathway in Mycolicibacterium iranicum

Class: Purine metabolism. Proteins placed by automatic annotation (unreviewed entries).

Sub-pathway: AMP from IMP
Step 1 of 2: adenylosuccinate synthase (EC 6.3.4.4). Genes: purA (FHR72_000016, A0A839PYP1)
  IMP + L-aspartate + GTP = N(6)-(1,2-dicarboxyethyl)-AMP + GDP + phosphate + 2 H(+) [RHEA:15753]
Step 2 of 2: adenylosuccinate lyase (EC 4.3.2.2). Genes: FHR72_002186 (A0A839Q5E4)
  (2S)-2-[5-amino-1-(5-phospho-beta-D-ribosyl)imidazole-4-carboxamido]succinate = 5-amino-1-(5-phospho-beta-D-ribosyl)imidazole-4-carboxamide + fumarate [RHEA:23920]
  N(6)-(1,2-dicarboxyethyl)-AMP = fumarate + AMP [RHEA:16853]
